A KEGG organism pathway
Organism: Anastrepha obliqua (West Indian fruit fly) (Eukaryotes > Animals > Insects > Diptera)
Projected from a reference pathway through KEGG orthologs, so not all of it need apply to this organism.
Only part of this genome's gene assignments is listed here.

[Reactions]
- Phenylpyruvate <=> L-Phenylalanine. L-Phenylalanine + 2-Oxoglutarate <=> Phenylpyruvate + L-Glutamate (R00694, EC 2.6.1.1, 2.6.1.5). Catalysed by tyrosine aminotransferase: Tat (129238905); aspartate aminotransferase, cytoplasmic: Got1 (129241266); aspartate aminotransferase, mitochondrial: 129246897, 129249448.
- Phenylpyruvate => 2-Hydroxyphenylacetate. Phenylpyruvate + Oxygen <=> 2-Hydroxyphenylacetate + CO2 (R01372, EC 1.13.11.27). Catalysed by 4-hydroxyphenylpyruvate dioxygenase: 129242357.
- Phenylacetaldehyde <=> Phenylacetic acid. Phenylacetaldehyde + NAD+ + H2O <=> Phenylacetic acid + NADH + H+ (R02536, EC 1.2.1.5). Catalysed by aldehyde dehydrogenase (NAD(P)+): Aldh-III (129246246).
- Phenylacetaldehyde <=> Phenylacetic acid. Phenylacetaldehyde + NADP+ + H2O <=> Phenylacetic acid + NADPH + H+ (R02537, EC 1.2.1.5). Catalysed by aldehyde dehydrogenase (NAD(P)+): Aldh-III.
- L-Phenylalanine => Phenethylamine. L-Phenylalanine <=> Phenethylamine + CO2 (R00699, EC 4.1.1.28). Catalysed by aromatic-L-amino-acid/L-tryptophan decarboxylase: 129247126.
- Phenethylamine <=> Phenylacetaldehyde. Phenethylamine + Oxygen + H2O <=> Phenylacetaldehyde + Ammonia + Hydrogen peroxide (R02613, EC 1.4.3.4). Catalysed by monoamine oxidase: shps (129243344).
- L-Phenylalanine => L-Tyrosine. Tetrahydrobiopterin + L-Phenylalanine + Oxygen <=> Dihydrobiopterin + L-Tyrosine + H2O (R01795, EC 1.14.16.1). Catalysed by phenylalanine-4-hydroxylase: 129241320.

The pathway described above: Phenylalanine metabolism - Anastrepha obliqua (West Indian fruit fly)
KEGG pathway aoq00360
Class: Metabolism > Amino acid metabolism
